NADH dehydrogenase in Fibrobacter succinogenes sub succinogenes S85

Genome GCF_000024665.1 (Other_Bacteria); 14 of 15 orthologous groups present.

- NuoB, NADH:ubiquinone oxidoreductase 20 kD subunit (chain B) or related Fe-S oxidoreductase (COG0377; EC 7.1.1.2): FISUC_RS11790 (WP_014546975.1, 419 aa)
  a ubiquinone + NADH + 5 H(+)(in) = a ubiquinol + NAD(+) + 4 H(+)(out)
- NuoD, NADH:ubiquinone oxidoreductase 49 kD subunit (chain D) (COG0649; EC 7.1.1.2): FISUC_RS10690 (WP_014546776.1, 397 aa), FISUC_RS11785 (WP_015732268.1, 379 aa)
  a ubiquinone + NADH + 5 H(+)(in) = a ubiquinol + NAD(+) + 4 H(+)(out)
- NuoK, NADH:ubiquinone oxidoreductase subunit 11 or 4L (chain K) (COG0713; EC 7.1.1.2): FISUC_RS10725 (WP_014546783.1, 104 aa), FISUC_RS11765 (WP_014546971.1, 101 aa)
  a ubiquinone + NADH + 5 H(+)(in) = a ubiquinol + NAD(+) + 4 H(+)(out)
- NuoA, NADH:ubiquinone oxidoreductase subunit 3 (chain A) (COG0838; EC 7.1.1.2): FISUC_RS07465 (WP_014546180.1, 130 aa), FISUC_RS11795 (WP_014546976.1, 126 aa)
  a ubiquinone + NADH + 5 H(+)(in) = a ubiquinol + NAD(+) + 4 H(+)(out)
- NuoJ, NADH:ubiquinone oxidoreductase subunit 6 (chain J) (COG0839; EC 7.1.1.2): FISUC_RS10720 (WP_014546782.1, 180 aa), FISUC_RS11770 (WP_015732267.1, 190 aa)
  a ubiquinone + NADH + 5 H(+)(in) = a ubiquinol + NAD(+) + 4 H(+)(out)
- NuoC, NADH:ubiquinone oxidoreductase 27 kD subunit (chain C) (COG0852; EC 7.1.1.2): FISUC_RS10685 (WP_014546775.1, 200 aa), FISUC_RS11790 (WP_014546975.1, 419 aa)
  a ubiquinone + NADH + 5 H(+)(in) = a ubiquinol + NAD(+) + 4 H(+)(out)
- NuoH, NADH:ubiquinone oxidoreductase subunit 1 (chain H) (COG1005; EC 7.1.1.2): FISUC_RS10710 (WP_014546780.1, 451 aa), FISUC_RS11780 (WP_014546974.1, 373 aa)
  a ubiquinone + NADH + 5 H(+)(in) = a ubiquinol + NAD(+) + 4 H(+)(out)
- NuoN, NADH:ubiquinone oxidoreductase subunit 2 (chain N) (COG1007; EC 7.1.1.2): FISUC_RS10740 (WP_014546787.1, 494 aa), FISUC_RS11750 (WP_014546968.1, 480 aa)
  a ubiquinone + NADH + 5 H(+)(in) = a ubiquinol + NAD(+) + 4 H(+)(out)
- NuoM, NADH:ubiquinone oxidoreductase subunit 4 (chain M) (COG1008; EC 7.1.1.2): FISUC_RS10735 (WP_014546786.1, 546 aa), FISUC_RS11755 (WP_014546969.1, 504 aa)
  a ubiquinone + NADH + 5 H(+)(in) = a ubiquinol + NAD(+) + 4 H(+)(out)
- NuoL, Membrane H+-translocase/NADH:ubiquinone oxidoreductase subunit 5 (chain L)/Multisubunit Na+/H+ antiporter, MnhA subunit (COG1009; EC 7.1.1.2): FISUC_RS10730 (WP_015732214.1, 647 aa), FISUC_RS11760 (WP_014546970.1, 651 aa)
  a ubiquinone + NADH + 5 H(+)(in) = a ubiquinol + NAD(+) + 4 H(+)(out)
- NuoG, NADH dehydrogenase/NADH:ubiquinone oxidoreductase 75 kD subunit (chain G) (COG1034; EC 7.1.1.2): FISUC_RS10705 (WP_015732212.1, 529 aa)
  a ubiquinone + NADH + 5 H(+)(in) = a ubiquinol + NAD(+) + 4 H(+)(out)
- NuoI, Formate hydrogenlyase subunit 6/NADH:ubiquinone oxidoreductase 23 kD subunit (chain I) (COG1143; EC 7.1.1.2): FISUC_RS10715 (WP_015732213.1, 188 aa), FISUC_RS11775 (WP_014546973.1, 157 aa), FISUC_RS15995 (WP_014547255.1, 183 aa)
  a ubiquinone + NADH + 5 H(+)(in) = a ubiquinol + NAD(+) + 4 H(+)(out)
- NuoF, NADH:ubiquinone oxidoreductase, NADH-binding 51 kD subunit (chain F) (COG1894; EC 7.1.1.2): FISUC_RS10700 (WP_014546778.1, 435 aa)
  a ubiquinone + NADH + 5 H(+)(in) = a ubiquinol + NAD(+) + 4 H(+)(out)
- NuoE, NADH:ubiquinone oxidoreductase 24 kD subunit (chain E) (COG1905; EC 7.1.1.2): FISUC_RS10695 (WP_014546777.1, 353 aa)
  a ubiquinone + NADH + 5 H(+)(in) = a ubiquinol + NAD(+) + 4 H(+)(out)
Not found in this genome: NDUFA12 (COG3761)
